Peptidoglycan biosynthesis in Neobacillus cucumis

Class: Cell wall biogenesis. Proteins placed by automatic annotation (unreviewed entries).

Member: D-alanine--D-alanine ligase (EC 6.3.2.4). Genes: ddl (CVD27_25480, A0A2N5H791)
  2 D-alanine + ATP = D-alanyl-D-alanine + ADP + phosphate + H(+) [RHEA:11224]
Member: UDP-N-acetylmuramate dehydrogenase (EC 1.3.1.98). Genes: murB (CVD27_07935, A0A2N5HLT6)
  UDP-N-acetyl-alpha-D-muramate + NADP(+) = UDP-N-acetyl-3-O-(1-carboxyvinyl)-alpha-D-glucosamine + NADPH + H(+) [RHEA:12248]
Member: glutamate racemase (EC 5.1.1.3). Genes: murI (CVD27_26630, A0A2N5H738)
  L-glutamate = D-glutamate [RHEA:12813]
Member: UDP-N-acetylmuramoyl-L-alanine--D-glutamate ligase (EC 6.3.2.9). Genes: murD (CVD27_07920, A0A2N5HLQ4)
  UDP-N-acetyl-alpha-D-muramoyl-L-alanine + D-glutamate + ATP = UDP-N-acetyl-alpha-D-muramoyl-L-alanyl-D-glutamate + ADP + phosphate + H(+) [RHEA:16429]
Member: UDP-N-acetylglucosamine 1-carboxyvinyltransferase (EC 2.5.1.7). Genes: murA (CVD27_13275, A0A2N5HEF0), murA (CVD27_04750, A0A2N5HR30)
  phosphoenolpyruvate + UDP-N-acetyl-alpha-D-glucosamine = UDP-N-acetyl-3-O-(1-carboxyvinyl)-alpha-D-glucosamine + phosphate [RHEA:18681]
Member: UDP-N-acetylmuramate--L-alanine ligase (EC 6.3.2.8). Genes: murC (CVD27_22350, A0A2N5H937)
  UDP-N-acetyl-alpha-D-muramate + L-alanine + ATP = UDP-N-acetyl-alpha-D-muramoyl-L-alanine + ADP + phosphate + H(+) [RHEA:23372]
Member: UDP-N-acetylmuramoyl-L-alanyl-D-glutamate--2,6-diaminopimelate ligase (EC 6.3.2.13). Genes: murE (CVD27_07905, A0A2N5HLT2)
  UDP-N-acetyl-alpha-D-muramoyl-L-alanyl-D-glutamate + meso-2,6-diaminopimelate + ATP = UDP-N-acetyl-alpha-D-muramoyl-L-alanyl-gamma-D-glutamyl-meso-2,6-diaminopimelate + ADP + phosphate + H(+) [RHEA:23676]
Member: UDP-N-acetylmuramoyl-tripeptide--D-alanyl-D-alanine ligase (EC 6.3.2.10). Genes: murF (CVD27_25485, A0A2N5H787)
  D-alanyl-D-alanine + UDP-N-acetyl-alpha-D-muramoyl-L-alanyl-gamma-D-glutamyl-meso-2,6-diaminopimelate + ATP = UDP-N-acetyl-alpha-D-muramoyl-L-alanyl-gamma-D-glutamyl-meso-2,6-diaminopimeloyl-D-alanyl-D-alanine + ADP + phosphate + H(+) [RHEA:28374]
Member: phospho-N-acetylmuramoyl-pentapeptide-transferase (EC 2.7.8.13). Genes: mraY (CVD27_07915, A0A2N5HLQ2)
  UDP-N-acetyl-alpha-D-muramoyl-L-alanyl-gamma-D-glutamyl-meso-2,6-diaminopimeloyl-D-alanyl-D-alanine + di-trans,octa-cis-undecaprenyl phosphate = di-trans,octa-cis-undecaprenyl diphospho-N-acetyl-alpha-D-muramoyl-L-alanyl-D-glutamyl-meso-2,6-diaminopimeloyl-D-alanyl-D-alanine + UMP [RHEA:28386]
Member: undecaprenyldiphospho-muramoylpentapeptide beta-N-acetylglucosaminyltransferase (EC 2.4.1.227). Genes: murG (CVD27_07930, A0A2N5HLQ7)
  di-trans,octa-cis-undecaprenyl diphospho-N-acetyl-alpha-D-muramoyl-L-alanyl-D-glutamyl-meso-2,6-diaminopimeloyl-D-alanyl-D-alanine + UDP-N-acetyl-alpha-D-glucosamine = di-trans,octa-cis-undecaprenyl diphospho-[N-acetyl-alpha-D-glucosaminyl-(1->4)]-N-acetyl-alpha-D-muramoyl-L-alanyl-D-glutamyl-meso-2,6-diaminopimeloyl-D-alanyl-D-alanine + UDP + H(+) [RHEA:31227]
Other members. Genes: CVD27_26110 (A0A2N5H6U7), CVD27_24790 (A0A2N5H7P3), CVD27_23480 (A0A2N5H7X2), CVD27_23570 (A0A2N5H802), CVD27_24270 (A0A2N5H8E6), CVD27_23735 (A0A2N5H8G4), CVD27_21115 (A0A2N5H9Q4), CVD27_21165 (A0A2N5H9U7), CVD27_18180 (A0A2N5HB77), CVD27_14845 (A0A2N5HD26), CVD27_13725 (A0A2N5HDX7), CVD27_10575 (A0A2N5HIT4), CVD27_07895 (A0A2N5HLR0), CVD27_07900 (A0A2N5HLT0), CVD27_06055 (A0A2N5HNZ7), CVD27_04765 (A0A2N5HR55)
